Organism: Metabacillus idriensis. Proteins placed by automatic annotation (unreviewed entries).

Other members. Genes: shc (GJU41_19865, A0A6I2MD54)

Pathway: hopanoid biosynthesis (secondary metabolite biosynthesis) in Metabacillus idriensis.
